One subsystem of EMBL GEMs Thermincola ferriacetica Z 0001, a genome-scale metabolic model of Thermincola ferriacetica Z 0001: 8 reactions and 7 genes.
The model file names no subsystems; reactions are grouped by the subsystem or pathway that their identifiers have in BiGG, VMH, KEGG or MetaCyc, so a group may be only a fragment of its pathway.

1. Formate-tetrahydrofolate ligase, EC 6.3.4.3
   ATP + Formate + 5,6,7,8-Tetrahydrofolate => 10-Formyltetrahydrofolate + ADP + Phosphate  (cytosol)
   Genes: WP_013119124.1 or WP_052216653.1

2. Methenyltetrahydrofolate cyclohydrolase, EC 3.5.4.9
   H2O + 5,10-Methenyltetrahydrofolate <=> 10-Formyltetrahydrofolate + H+  (cytosol)
   Genes: WP_013119124.1 or WP_052216650.1 or WP_052216653.1

3. Glycolaldehyde dehydrogenase, EC 1.2.1.21
   Glycolaldehyde + H2O + Nicotinamide adenine dinucleotide => Glycolate + 2 H+ + Nicotinamide adenine dinucleotide - reduced  (cytosol)

4. 2-amino-4-hydroxy-6-hydroxymethyldihydropteridine diphosphokinase
   ATP + 2 Amino 4 hydroxy 6 hydroxymethyl 7 8 dihydropteridine => AMP + H+ + 2 Amino 4 hydroxy 6 hydroxymethyl 7 8 dihydropteridine diphosphate  (cytosol)
   Genes: WP_013119128.1

5. Dihydropteroate synthase, EC 2.5.1.15
   4-Aminobenzoate + 2 Amino 4 hydroxy 6 hydroxymethyl 7 8 dihydropteridine diphosphate => Dihydropteroate + Diphosphate  (cytosol)
   Genes: WP_052218599.1

6. Methylenetetrahydrofolate dehydrogenase (NADP), EC 1.5.1.5
   5,10-Methylenetetrahydrofolate + Nicotinamide adenine dinucleotide phosphate <=> 5,10-Methenyltetrahydrofolate + Nicotinamide adenine dinucleotide phosphate - reduced  (cytosol)
   Genes: WP_013119124.1 or WP_052216650.1 or WP_052216653.1

7. Methylenetetrahydrofolate dehydrogenase  NAD, EC 1.5.1.15
   5,10-Methylenetetrahydrofolate + Nicotinamide adenine dinucleotide => 5,10-Methenyltetrahydrofolate + Nicotinamide adenine dinucleotide - reduced  (cytosol)
   Genes: WP_052216650.1

8. 5 10 methylenetetrahydrofolatereductase  NADPH, EC 1.5.1.20
   2 H+ + 5,10-Methylenetetrahydrofolate + Nicotinamide adenine dinucleotide phosphate - reduced => 5-Methyltetrahydrofolate + Nicotinamide adenine dinucleotide phosphate  (cytosol)
   Genes: WP_052216426.1 or WP_052217392.1

Genes: WP_052218599.1, WP_013119124.1, WP_052216653.1, WP_013119128.1, WP_052216650.1, WP_052216426.1, WP_052217392.1

Subsystem: Folate Metabolism